Organism: Symbiodinium microadriaticum. Proteins placed by automatic annotation (unreviewed entries).

Other members. Genes: gpt (AK812_SmicGene29132, A0A1Q9D2L7), gpt (AK812_SmicGene20850, A0A1Q9DNX1), GPT (AK812_SmicGene4621, A0A1Q9EVR9)

Pathway: L-alanine degradation via transaminase pathway (amino-acid degradation) in Symbiodinium microadriaticum.
